Nucleotide metabolism > purines > catabolism > NSH1-NSH2 nucleoside hydrolase heterodimer > component NSH1
Tripterygium wilfordii, MapMan bin assignment (PLAZA 5.0)

Identifier: 6.1.5.3.1
Parent bin: Nucleotide metabolism > purines > catabolism > NSH1-NSH2 nucleoside hydrolase heterodimer

Genes assigned to this bin (2):
- TWI74G0630
- TWI77G0619
